Fatty acid biosynthesis in Cutaneotrichosporon curvatum
Subsystem of iNP636_Coleaginosus_ATCC20509_mod_names_V2 (Waschina/cobrar), a genome-scale metabolic model of Cutaneotrichosporon curvatum. It holds 6 reactions and 4 genes.
The model file names no subsystems; reactions are grouped by the subsystem or pathway that their identifiers have in BiGG, VMH, KEGG or MetaCyc, so a group may be only a fragment of its pathway.

- acetyl-CoA + ATP + bicarbonate <-> ADP + H+ + malonyl-CoA + phosphate in the [endoplasmic reticulum]. acetyl-CoA:carbon-dioxide ligase (ADP-forming), no gene assigned.
- acetyl-[acyl-carrier protein] + 3 Malonyl-[acyl-carrier protein] + 9 H+ + 6 NADPH -> octanoyl-[acyl-carrier protein] + 3 acyl-carrier protein + 3 CO2 + 3 H2O + 6 NADP(+) in the [mitochondrion]. fatty acyl-ACP synthase (n-C8:0ACP),lumped reaction) in mitochondrion, encoded by g2870.t1 and g5734.t1 and g570.t1 and g5733.t1.
- Malonyl-[acyl-carrier protein] + 3 H+ + 2 NADPH + octanoyl-[acyl-carrier protein] -> decanoyl-[acyl-carrier protein] + acyl-carrier protein + CO2 + H2O + 2 NADP(+) in the [mitochondrion]. fatty acyl-ACP synthase (n-C10:0ACP) reaction in mitochondrion, encoded by g2870.t1 and g5734.t1 and g570.t1 and g5733.t1.
- Malonyl-[acyl-carrier protein] + 3 H+ + 2 NADPH + decanoyl-[acyl-carrier protein] -> acyl-carrier protein + CO2 + lauroyl-[acyl-carrier protein] + H2O + 2 NADP(+) in the [mitochondrion]. fatty acyl-ACP synthase (n-C12:0ACP) reaction in mitochondrion, encoded by g2870.t1 and g5734.t1 and g570.t1 and g5733.t1.
- Malonyl-[acyl-carrier protein] + 3 H+ + 2 NADPH + lauroyl-[acyl-carrier protein] -> acyl-carrier protein + CO2 + myristoyl-[acyl-carrier protein] + H2O + 2 NADP(+) in the [mitochondrion]. fatty acyl-ACP synthase (n-C14:0ACP) reaction in mitochondrion, encoded by g2870.t1 and g5734.t1 and g570.t1 and g5733.t1.
- Malonyl-[acyl-carrier protein] + 3 H+ + 2 NADPH + myristoyl-[acyl-carrier protein] -> acyl-carrier protein + CO2 + palmitoyl-[acyl-carrier protein] + H2O + 2 NADP(+) in the [mitochondrion]. fatty acyl-ACP synthase (n-C16:0ACP) reaction in mitochondrion, encoded by g2870.t1 and g5734.t1 and g570.t1 and g5733.t1.

Genes: g2870.t1, g5734.t1, g570.t1, g5733.t1